homogalacturonan biosynthesis

Organism: Panicum virgatum
Source: SwitchgrassCyc enzyme list, placed on PMN pathways by enzyme name (computationally predicted pathway/genome database)

Reactions in order:
1. a homogalacturonan + UDP-α-D-galacturonate => a homogalacturonan + UDP (EC 2.4.1.43; 2.4.1.43-RXN)
   enzyme: UDP-D-galacturonate:1,4-a-poly-D-galacturonate 4-a-D-galacturonosyltransferase, encoded by Pavir.8KG306100, Pavir.8KG003020, Pavir.7KG260800, Pavir.4KG383203, Pavir.4KG192200, Pavir.4KG173600, Pavir.7KG406300, Pavir.6NG263100, Pavir.6NG201000, Pavir.2KG409000, Pavir.2KG378600, Pavir.2KG585800, Pavir.1NG540519, Pavir.1NG402300, Pavir.2KG565800, Pavir.1NG535200, Pavir.3NG228652, Pavir.3NG314000, Pavir.5NG475700, Pavir.3NG079634, Pavir.9KG554200, Pavir.9KG050700, Pavir.9KG453600, Pavir.9KG429800, Pavir.6KG145900, Pavir.9KG391000, Pavir.9KG626800, Pavir.6KG336700, Pavir.9KG044800, Pavir.6KG151760, Pavir.3KG376975, Pavir.3KG002800, Pavir.6KG245718, Pavir.3KG480000, Pavir.3KG377002, Pavir.1KG242600, Pavir.1KG509600, Pavir.1KG511400, Pavir.7NG386700, Pavir.5KG519300, Pavir.9NG575800, Pavir.7NG338600, Pavir.9NG684200, Pavir.9NG598900, Pavir.8NG271200, Pavir.2NG448300, Pavir.9NG092000, Pavir.9NG153500, Pavir.9NG647000, Pavir.2NG381300, Pavir.4NG099400, Pavir.4NG128295, Pavir.2NG634400, Pavir.2NG643700, Pavir.4NG337400, Pavir.9NG528500
2. S-adenosyl-L-methionine + a homogalacturonan => methyl-esterified homogalacturonan + S-adenosyl-L-homocysteine + H+ (EC 2.1.1; RXN-2081)
   no enzyme is linked to this step in the database

Genes (56): Pavir.8KG306100, Pavir.8KG003020, Pavir.7KG260800, Pavir.4KG383203, Pavir.4KG192200, Pavir.4KG173600, Pavir.7KG406300, Pavir.6NG263100, Pavir.6NG201000, Pavir.2KG409000, Pavir.2KG378600, Pavir.2KG585800, Pavir.1NG540519, Pavir.1NG402300, Pavir.2KG565800, Pavir.1NG535200, Pavir.3NG228652, Pavir.3NG314000, Pavir.5NG475700, Pavir.3NG079634, Pavir.9KG554200, Pavir.9KG050700, Pavir.9KG453600, Pavir.9KG429800, Pavir.6KG145900, Pavir.9KG391000, Pavir.9KG626800, Pavir.6KG336700, Pavir.9KG044800, Pavir.6KG151760, Pavir.3KG376975, Pavir.3KG002800, Pavir.6KG245718, Pavir.3KG480000, Pavir.3KG377002, Pavir.1KG242600, Pavir.1KG509600, Pavir.1KG511400, Pavir.7NG386700, Pavir.5KG519300, Pavir.9NG575800, Pavir.7NG338600, Pavir.9NG684200, Pavir.9NG598900, Pavir.8NG271200, Pavir.2NG448300, Pavir.9NG092000, Pavir.9NG153500, Pavir.9NG647000, Pavir.2NG381300, Pavir.4NG099400, Pavir.4NG128295, Pavir.2NG634400, Pavir.2NG643700, Pavir.4NG337400, Pavir.9NG528500

Identifier: PWY-1061
Synonyms: pectin biosynthesis
Pathway class: Primary Cell Wall; Polysaccharide Biosynthesis
Linked pathways: UDP-α-D-galacturonate -> UDP-α-D-galacturonate biosynthesis II (from D-galacturonate) -> UDP-α-D-galacturonate biosynthesis I (from UDP-D-glucuronate)
Evidence in the reference record: experimental
References: PMID 11554482, 11553763, 10482684, 10805450, 15563616

Summary (from the reference record of this pathway):
Homogalacturonan (HGA) is a linear chain of 1,4-linked a-D-galacturonic acid residues in which some of the carboxyl groups are methyl esterified. HGA accounts for up to 60% of the pectin found in primary cell walls of all plants. To synthesize HGA, UDP-galacturonate is formed from UDP-glucuronate in the cytosol. UDP- galacturonate is then transported into the Golgi by a proposed UDP- galacturonate:UMP antiporter. The galacturonate residue is transferred onto a growing HGA chain. Some of the newly added galacturonate residues are methyl esterifed at the C-6 carboxyl group. Vesicles containing the newly synthesized HGA are targeted to and fuse with the plasmamembrane thereby releasing the HGA into the exocellular space for subsequent incorporation into the wall.
